Organism: Trochodendron aralioides
Source: MapMan bin assignment (PLAZA 5.0)

Family (11):
TAR362G0146 TAR362G0834 TAR365G0853 TAR365G1081 TAR365G1180 TAR627G0333 TAR627G0953 TAR629G0420 TAR629G0432 TAR629G1764 TAR633G1813

Family (27):
TAR625G1280, TAR636G0078, TAR374G0002, TAR375G0768, TAR629G0844, TAR633G1414, TAR625G0568, TAR381G1682, TAR454G0002, TAR374G0484, TAR633G2318, TAR626G1562, TAR623G0576, TAR623G0496, TAR636G1331, TAR629G1873, TAR381G0061, TAR365G0800, TAR628G0477, TAR636G1805, TAR375G0082, TAR623G0644, TAR633G0762, TAR374G0743, TAR624G0031,
TAR629G0543, TAR633G0159

MapMan bin: Solute transport > carrier-mediated transport > CPA superfamily
Identifier: 24.2.8
Parent bin: Solute transport > carrier-mediated transport
Child terms with annotated genes: Solute transport > carrier-mediated transport > CPA superfamily > CPA-1 family (11); Solute transport > carrier-mediated transport > CPA superfamily > CPA-2 family (27)
